Organism: Mus musculus (translated from human by orthology)
Evidence: text mining, prediction, high-throughput screens or automatic expansion of pathway diagrams; not curated as such by hand

Text-mined or predicted regulation:
- Transcription factors without a cited paper, each regulates transcription of [this gene product]: Cebpa [HOCOMOCO, PAZAR, DoRothEA confidence C]; Ctcf, Egr1, Esr1, Ets1, Fos, Foxa1, Foxp1, Gata3, Mitf, Sox2, Stat1, Tfap2c, Tp53 [PAZAR, DoRothEA confidence D]; Nfyb [ReMap, DoRothEA confidence D]

Target: Gsg1l
Identifier: D3Z7H4
Protein name: Germ cell-specific gene 1-like protein